5-methoxycarbonylmethyl-2-thiouridine-tRNA biosynthesis in Kwoniella mangroviensis CBS 10435

Class: tRNA modification. Proteins placed by automatic annotation (unreviewed entries).

Member: tRNA carboxymethyluridine synthase (EC 2.3.1.311). Genes: L486_02218 (A0A1B9IVK1)
  uridine(34) in tRNA + acetyl-CoA + S-adenosyl-L-methionine + H2O = 5-(carboxymethyl)uridine(34) in tRNA + 5'-deoxyadenosine + L-methionine + CoA + 2 H(+) [RHEA:61020]
Other members. Genes: L486_08060 (A0A1B9IGE9), L486_06616 (A0A1B9IKE9), L486_05413 (A0A1B9ILZ3), NCS2 (L486_05493, A0A1B9IM18), L486_04804 (A0A1B9IP46), NCS6 (L486_04800, A0A1B9IPL3), L486_02118 (A0A1B9IVA5), URM1 (L486_00606, A0A1B9IZN2)
